Glutathione biosynthesis in Ectothiorhodospira haloalkaliphila

Class: Sulfur metabolism. Proteins placed by automatic annotation (unreviewed entries).

Sub-pathway: glutathione from L-cysteine and L-glutamate
Step 1 of 2: glutamate--cysteine ligase (EC 6.3.2.2). Genes: gshA (M911_07460, W8KIL7)
  L-cysteine + L-glutamate + ATP = gamma-L-glutamyl-L-cysteine + ADP + phosphate + H(+) [RHEA:13285]
Step 2 of 2: glutathione synthase (EC 6.3.2.3). Genes: gshB (M911_15000, W8KTB3)
  gamma-L-glutamyl-L-cysteine + glycine + ATP = glutathione + ADP + phosphate + H(+) [RHEA:13557]
